2172545.9 (emmamglass/ProbioticsAndWomensHealth): Glycolysis / Gluconeogenesis
Organism: Streptococcus halitosis
25 reactions and 34 genes.
The model file names no subsystems; reactions are grouped by the subsystem or pathway that their identifiers have in BiGG, VMH, KEGG or MetaCyc, so a group may be only a fragment of its pathway.
Gene identifiers with a prefix, such as stv:V470_03880, appear to be sequence matches in KEGG and can belong to other species.

1. (S)-Lactate:NAD+ oxidoreductase (rxn34240_c), EC 1.1.1.27
   L-Lactate + NAD <-> NADH + Pyruvate + H+  (cytosol)
   Genes: stv:V470_03880

2. ATP:pyruvate 2-O-phosphotransferase (rxn35242_c), EC 2.7.1.40
   ADP + Phosphoenolpyruvate + H+ <-> ATP + Pyruvate  (cytosol)
   Genes: stv:V470_05355

3. pyruvate dehydrogenase E1 component alpha subunit (rxn31361_c), EC 1.2.4.1, 2.2.1.6, 4.1.1.1
   Pyruvate + TPP + H+ -> 2-Hydroxyethyl-ThPP + CO2  (cytosol)
   Genes: stv:V470_04560 or sgo:SGO_1132 or sor:SOR_1680 or sor:SOR_1679

4. 2-(alpha-Hydroxyethyl)thiamine diphosphate:lipoamide (rxn34254_c), EC 1.2.4.1
   Lipoamide + 2-Hydroxyethyl-ThPP <-> TPP + S-Acetyldihydrolipoamide  (cytosol)
   Genes: stv:V470_04560 or sgo:SGO_1132

5. DIHYDLIPACETRANS-RXN (rxn38077_c), EC 2.3.1.12
   Acetyl-CoA + Dihydrolipoamide <-> CoA + S-Acetyldihydrolipoamide  (cytosol)
   Genes: sor:SOR_0989

6. Salicin 6-phosphate glucohydrolase (rxn03482_c), EC 3.2.1.86
   Salicin-6P + H2O <-> Saligenin + beta-D-Glucose 6-phosphate  (cytosol)
   Genes: stv:V470_08735

7. Arbutin 6-phosphate glucohydrolase (rxn03481_c), EC 3.2.1.86
   Arbutin-6P + H2O <-> Quinol + beta-D-Glucose 6-phosphate  (cytosol)
   Genes: stv:V470_08735

8. Glucose-6-Phosphate Isomerase (rxn34220_c), EC 5.1.3.15, 5.3.1.9
   D-glucose-6-phosphate <-> beta-D-Glucose 6-phosphate  (cytosol)
   Genes: stra:ATM98_06300

9. Glucose-6-Phosphate Isomerase (rxn33486_c), EC 5.3.1.9
   beta-D-Glucose 6-phosphate <-> D-fructose-6-phosphate  (cytosol)
   Genes: stra:ATM98_06300

10. Glucokinase (rxn33404_c), EC 2.7.1.1, 2.7.1.2
   ATP + beta-D-Glucose <-> ADP + H+ + beta-D-Glucose 6-phosphate  (cytosol)
   Genes: fmo:C4N19_01680 or cbe:Cbei_4565 or sor:SOR_0689 or myl:C3E77_01360 or pph:Ppha_0335

11. ALCOHOL-DEHYDROG-RXN (rxn38034_c), EC 1.1.1.1, 1.1.1.71
   Ethanol + NAD <-> Acetaldehyde + NADH + H+  (cytosol)
   Genes: spn:SP_1855 or sang:SAIN_0081 or sor:SOR_1794

12. Phosphoglucomutase (rxn33867_c), EC 5.4.2.2, 5.4.2.5
   Glucose-1-phosphate <-> D-glucose-6-phosphate  (cytosol)
   Genes: salx:SALLE_v1c03860 or sgo:SGO_1215

13. Alpha-D-Glucose-1-Phosphate Phosphohydrolase (rxn15095_c), EC 3.1.3.10
   H2O + Glucose-1-phosphate -> Phosphate + ALPHA-D-GLUCOSE  (cytosol)
   Genes: snt:SPT_1884

14. ATP:alpha-D-glucose 6-phosphotransferase (rxn38359_c), EC 2.7.1.1, 2.7.1.2
   ATP + ALPHA-D-GLUCOSE <-> ADP + H+ + 6-O-phosphonato-alpha-D-glucopyranose  (cytosol)
   Genes: fmo:C4N19_01680 or cbe:Cbei_4565 or sor:SOR_0689 or myl:C3E77_01360 or pph:Ppha_0335

15. RXN-6182 (rxn38399_c), EC 5.3.1.9
   6-O-phosphonato-alpha-D-glucopyranose <-> 6-O-phosphonato-beta-D-fructofuranose  (cytosol)
   Genes: stra:ATM98_06300

16. 6-phosphofructokinase (rxn38004_c), EC 2.7.1.11
   ATP + 6-O-phosphonato-beta-D-fructofuranose <-> 1,6-di-O-phosphonato-beta-D-fructofuranose + ADP + H+  (cytosol)
   Genes: strn:SNAG_1149

17. 1,6-Diphosphofructose aldolase (rxn38097_c), EC 4.1.2.13
   1,6-di-O-phosphonato-beta-D-fructofuranose <-> Glycerone-phosphate + Glyceraldehyde3-phosphate  (cytosol)
   Genes: sang:SAIN_0315

18. Triosephosphate Isomerase (rxn33035_c), EC 5.3.1.1
   Glyceraldehyde3-phosphate <-> Glycerone-phosphate  (cytosol)
   Genes: sgo:SGO_0762

19. 3-phosphoglyceraldehyde dehydrogenase (rxn38113_c), EC 1.2.1.12, 1.2.1.59
   NAD + Phosphate + Glyceraldehyde3-phosphate <-> NADH + H+ + 1,3-Bisphospho-D-glycerate  (cytosol)
   Genes: stj:SALIVA_1852

20. 3-PGK (rxn38257_c), EC 2.7.2.3
   ATP + 3-Phosphoglycerate <-> ADP + 1,3-Bisphospho-D-glycerate  (cytosol)
   Genes: dsd:GD606_04755 or scf:Spaf_1894

21. D-glyceraldehyde 3-phosphate:NADP+ oxidoreductase (rxn00779_c), EC 1.2.1.9
   H2O + NADP + Glyceraldehyde3-phosphate <-> NADPH + 2 H+ + 3-Phosphoglycerate  (cytosol)
   Genes: sor:SOR_0960

22. 2-Phospho-D-glycerate 2,3-phosphomutase (rxn35234_c), EC 5.4.2.1, 5.4.2.11, 5.4.2.12
   3-Phosphoglycerate <-> 2-Phospho-D-glycerate  (cytosol)
   Genes: sgo:SGO_0704 or cpas:Clopa_0482

23. 14-3-2-protein (rxn37953_c), EC 4.2.1.11
   2-Phospho-D-glycerate <-> Phosphoenolpyruvate + H2O  (cytosol)
   Genes: ski:D7D50_06510

24. Enzyme N6-(Dihydrolipoyl)Lysine:Nad+ Oxidoreductase; Dihydrolipoyl Dehydrogenase (rxn31329_c), EC 1.8.1.4
   Dihydrolipoamide-E + NAD <-> Enzyme N6-(lipoyl)lysine + NADH + H+  (cytosol)
   Genes: strn:SNAG_0996

25. Aldose 1-epimerase (rxn34185_c), EC 5.1.3.3
   D-Glucose <-> beta-D-Glucose  (cytosol)
   Genes: synp:Syn7502_02178 or ssv:SSU98_0443 or sor:SOR_0063